Organism: Proteus myxofaciens ATCC 19692. Proteins placed by automatic annotation (unreviewed entries).

Member: anhydro-N-acetylmuramic acid kinase (EC 2.7.1.170). Genes: anmK (M983_3135, A0A198FAW4)
  1,6-anhydro-N-acetyl-beta-muramate + ATP + H2O = N-acetyl-D-muramate 6-phosphate + ADP + H(+) [RHEA:24952]
Member: N-acetylmuramic acid 6-phosphate etherase (EC 4.2.1.126). Genes: murQ (M983_2021, A0A198FS16), murQ (M983_1690, A0A198FVY1)
  N-acetyl-D-muramate 6-phosphate + H2O = N-acetyl-D-glucosamine 6-phosphate + (R)-lactate [RHEA:26410]
Member: UDP-N-acetylmuramate L-alanyl-gamma-D-glutamyl-meso-2,6-diaminoheptanedioate ligase (EC 6.3.2.45). Genes: mpl (M983_1927, A0A198FSL3)
  UDP-N-acetyl-alpha-D-muramate + L-alanyl-gamma-D-glutamyl-meso-2,6-diaminopimelate + ATP = UDP-N-acetyl-alpha-D-muramoyl-L-alanyl-gamma-D-glutamyl-meso-2,6-diaminopimelate + ADP + phosphate + H(+) [RHEA:29563]
Other members. Genes: nagZ (M983_2952, A0A198FDQ7)

Pathway: peptidoglycan recycling (cell wall biogenesis) in Proteus myxofaciens ATCC 19692.
